AMP biosynthesis via salvage pathway in Anabaena cylindrica PCC 7122

Class: Purine metabolism. Proteins placed by automatic annotation (unreviewed entries).

Sub-pathway: AMP from ADP
Step 1 of 1: adenylate kinase (EC 2.7.4.3). Genes: adk (Anacy_2299, K9ZHD9), adk (Anacy_3938, K9ZLW1)
  AMP + ATP = 2 ADP [RHEA:12973]

Sub-pathway: AMP from adenine
Step 1 of 1: adenine phosphoribosyltransferase (EC 2.4.2.7). Genes: apt (Anacy_5488, K9ZR17)
  AMP + diphosphate = 5-phospho-alpha-D-ribose 1-diphosphate + adenine [RHEA:16609]
